6-hydroxymethyl-dihydropterin diphosphate biosynthesis IV (Plasmodium) in Minicystis rosea
Subsystem of Minicystis-rosea (paromita98/RECONSTRUCTION-OF-GENOME-SCALE-METABOLIC-MODEL), a genome-scale metabolic model of Minicystis rosea. It holds 5 reactions.

reaction | equation | compartment | EC | gene rule | PMID
rxn00299_c0: GTP 7,8-8,9-dihydrolase | H2O + GTP => 2 H+ + Formate + 7,8-Dihydroneopterin 3'-triphosphate | cytosol | 3.5.4.16 | - | -
rxn03419_c0: formamidopyrimidine nucleoside triphosphate amidohydrolase | H2O + Formamidopyrimidine nucleoside triphosphate <=> H+ + Formate + 2,5-Diaminopyrimidine nucleoside triphosphate | cytosol | 3.5.4.16 | - | -
rxn03421_c0: 2,5-Diaminopyrimidine nucleoside triphosphate mutase | 2,5-Diaminopyrimidine nucleoside triphosphate <=> 2,5-Diamino-6-(5'-triphosphoryl-3',4'-trihydroxy-2'-oxopentyl)- amino-4-oxopyrimidine | cytosol | 3.5.4.16 | - | -
rxn03174_c0: 2-Amino-4-hydroxy-6-(erythro-1,2,3-trihydroxypropyl) dihydropteridine triphosphate hydrolase | 2,5-Diamino-6-(5'-triphosphoryl-3',4'-trihydroxy-2'-oxopentyl)- amino-4-oxopyrimidine => H2O + 7,8-Dihydroneopterin 3'-triphosphate | cytosol | 3.5.4.16 | - | -
rxn00302_c0: GTP 8,9-hydrolase | H2O + GTP => H+ + Formamidopyrimidine nucleoside triphosphate | cytosol | 3.5.4.16 | - | -